Non-homologous end-joining - Eggerthella lenta
KEGG pathway ele03450
Organism: Eggerthella lenta (Prokaryotes > Bacteria > Actinomycetota > Eggerthella)
Derived from the reference map by orthology, which does not show that the pathway is active here.
Class: Genetic Information Processing > Replication and repair

[Genes]
* Elen_1599: Ku protein [K10979]
* Elen_1951: DNA ligase D [K01971; EC 6.5.1.1]
